Regulon: LOC106331712 targets
Species: Brassica oleracea
Database: PlantRegMap

Genes with the motif in their promoter (932):
LOC106337003 LOC106333840 LOC106318283 LOC106322418 LOC106327735 LOC106338014 LOC106305607 LOC106315566 LOC106338022 LOC106332716 LOC106337552 LOC106298280 LOC106307517 LOC106296334 LOC106307804 LOC106314888 LOC106306504 LOC106334828 LOC106344179 LOC106317467 LOC106312362 LOC106328729 LOC106314710 LOC106342347 LOC106304499
LOC106295294 LOC106316387 LOC106326356 LOC106344156 LOC106307680 LOC106302015 LOC106335542 LOC106325872 LOC106294017 LOC106338920 LOC106304192 LOC106304244 LOC106302072 LOC106335827 LOC106335524 LOC106310667 LOC106325285 LOC106323976 LOC106333563 LOC106332626 LOC106344012 LOC106311380 LOC106299538 LOC106339245 LOC106299438
LOC106337000 LOC106337273 LOC106329855 LOC106335660 LOC106292740 LOC106298334 LOC106314955 LOC106331432 LOC106327576 LOC106329854 LOC106330274 LOC106302530 LOC106318509 LOC106297117 LOC106306574 LOC106314897 LOC106329015 LOC106333367 LOC106306687 LOC106324749 LOC106319759 LOC106319321 LOC106294050 LOC106332177 LOC106308149
LOC106307489 LOC106331196 LOC106308756 LOC106297344 LOC106310457 LOC106313767 LOC106300263 LOC106293384 LOC106326527 LOC106292194 LOC106342149 LOC106332692 LOC106292336 LOC106299165 LOC106312561 LOC106341215 LOC106314068 LOC106330172 atp1 LOC106332627 LOC106306688 LOC106327267 LOC106307617 LOC106326919 LOC106305549
LOC106311464 LOC106335537 LOC106344317 LOC106318451 LOC106341487 LOC106325466 LOC106335210 LOC106301020 LOC106314600 LOC106294347 LOC106326299 LOC106293774 LOC106293556 LOC106326499 LOC106308021 LOC106343286 LOC106344707 LOC106302662 LOC106308497 LOC106333022 LOC106297164 LOC106324744 LOC106292650 LOC106312515 LOC106335125
LOC106297916 LOC106315175 LOC106339226 LOC106294288 LOC106328735 LOC106328267 LOC106327660 LOC106333201 TRNAS-GCU LOC106297761 LOC106324980 LOC106344547 LOC106304021 LOC106316673 LOC106333910 LOC106334863 LOC106343097 LOC106337302 LOC106294168 LOC106331112 LOC106309968 LOC106310301 LOC106304765 LOC106310487 LOC106329363
LOC106337298 LOC106341214 LOC106341521 LOC106335074 LOC106312832 LOC106306174 LOC106317212 LOC106340165 LOC106314297 LOC106325174 LOC106332578 LOC106327487 LOC106297731 LOC106314408 LOC106294061 LOC106341562 LOC106307551 LOC106325732 LOC106344279 LOC106295785 LOC106330312 LOC106339750 LOC106302709 LOC106343634 LOC106311460
LOC106295533 LOC106303598 LOC106305511 LOC106344499 LOC106331480 LOC106295320 LOC106306480 LOC106318460 LOC106331518 LOC106293077 LOC106332148 LOC106320633 LOC106308953 LOC106328865 LOC106315647 LOC106302759 LOC106324884 LOC106293808 LOC106341104 LOC106311458 LOC106318267 LOC106321845 LOC106330117 LOC106312831 LOC106312302
LOC106340360 LOC106302957 LOC106302302 LOC106334846 LOC106307878 LOC106340952 LOC106299289 LOC106339058 LOC106294918 LOC106315366 LOC106329404 LOC106311606 LOC106308357 LOC106310237 LOC106343957 LOC106298330 LOC106344126 LOC106322025 LOC106313392 LOC106308166 LOC106333349 LOC106332384 LOC106337958 LOC106328136 LOC106303268
LOC106328449 LOC106340973 LOC106335888 LOC106309324 LOC106295797 LOC106325321 LOC106325542 LOC106305009 LOC106302715 LOC106315872 LOC106308875 LOC106310585 LOC106310928 LOC106342340 LOC106307043 LOC106340264 LOC106320687 LOC106313854 LOC106322465 LOC106304777 LOC106321565 LOC106328014 LOC106318850 LOC106327090 LOC106343299
LOC106302270 LOC106343709 LOC106333544 LOC106308774 LOC106343563 LOC106321038 LOC106309744 LOC106296875 LOC106308299 LOC106300210 LOC106296035 LOC106313469 LOC106327341 LOC106297629 LOC106305341 LOC106309415 LOC106330148 LOC106314163 LOC106335941 LOC106306359 LOC106331296 LOC106329468 LOC106293046 LOC106338069 LOC106332493
LOC106322719 LOC106316671 LOC106303832 LOC106313227 LOC106316756 LOC106305349 LOC106312790 LOC106309450 LOC106338203 LOC106302190 LOC106302158 LOC106320717 LOC106299881 LOC106336539 LOC106304929 LOC106311188 LOC106302975 LOC106326091 LOC106342492 LOC106310204 LOC106335932 LOC106298521 LOC106329174 LOC106294075 LOC106333574
LOC106329901 LOC106332204 LOC106295408 LOC106315470 LOC106327586 LOC106325385 LOC106306668 LOC106313391 LOC106303191 LOC106312713 LOC106333630 LOC106294923 LOC106339986 LOC106324793 LOC106298324 cob LOC106333050 LOC106339411 LOC106328587 LOC106327500 LOC106314192 LOC106310571 LOC106294703 LOC106321521 LOC106325435
LOC106301283 LOC106304582 LOC106328450 LOC106303542 LOC106327447 LOC106339400 LOC106312406 LOC106301000 LOC106304489 LOC106307471 LOC106311259 LOC106292475 LOC106311253 LOC106340401 LOC106318383 LOC106318184 LOC106341861 LOC106298598 LOC106316867 LOC106340358 LOC106293553 LOC106313326 LOC106331976 LOC106319161 LOC106343485
LOC106339967 LOC106325733 LOC106344245 LOC106337875 LOC106342241 LOC106338184 LOC106342950 LOC106323150 LOC106302129 LOC106336627 LOC106344418 LOC106314315 LOC106338995 LOC106334512 LOC106312596 LOC106313439 LOC106329470 LOC106311937 LOC106329147 LOC106345021 LOC106335389 LOC106340924 LOC106339075 LOC106313244 LOC106324925
LOC106339220 LOC106311182 LOC106332167 LOC106330097 LOC106317689 LOC106330710 LOC106343547 LOC106312222 LOC106331724 LOC106333057 LOC106326677 LOC106292988 LOC106294106 LOC106336226 LOC106334601 TRNAG-UCC LOC106309999 LOC106320800 LOC106333779 LOC106314586 LOC106326112 LOC106334999 LOC106343993 LOC106311540 LOC106307408
LOC106340878 LOC106337089 LOC106333721 LOC106299900 LOC106342859 LOC106331230 LOC106311196 LOC106303664 LOC106337892 LOC106328291 LOC106338721 LOC106332699 LOC106305637 LOC106292263 LOC106322640 LOC106340738 LOC106325420 LOC106332720 LOC106301708 LOC106311156 LOC106300998 LOC106321053 LOC106306754 LOC106306719 LOC106320840
LOC106316380 LOC106337947 LOC106310706 LOC106331742 TRNAR-UCU LOC106298247 LOC106315731 LOC106309208 LOC106341539 LOC106310795 LOC106311902 LOC106307582 LOC106323351 LOC106333761 LOC106306684 LOC106332695 LOC106333702 LOC106320005 LOC106298525 LOC106317643 LOC106304434 LOC106317247 LOC106298837 LOC106342883 LOC106296874
LOC106298654 LOC106336145 LOC106331654 LOC106307203 LOC106342121 LOC106301901 LOC106307877 LOC106308006 LOC106327486 LOC106331482 LOC106292666 LOC106344821 LOC106330044 LOC106316444 LOC106340972 LOC106325099 LOC106310735 LOC106298871 LOC106335134 LOC106319680 LOC106296738 LOC106340445 LOC106308947 LOC106309381 LOC106323498
LOC106328661 LOC106299229 LOC106319597 LOC106343713 LOC106336316 LOC106297956 LOC106314072 LOC106318062 LOC106331779 LOC106344285 LOC106310997 LOC106326454 LOC106323218 LOC106323659 LOC106327474 LOC106338689 LOC106304137 LOC106309455 LOC106313325 LOC106305121 LOC106294497 LOC106327302 LOC106330112 LOC106303369 LOC106308013
LOC106303536 LOC106337564 LOC106300631 LOC106339593 LOC106327440 LOC106309141 LOC106343575 LOC106325649 LOC106342842 LOC106337023 LOC106334261 LOC106340936 LOC106343664 LOC106307005 LOC106331269 LOC106296085 LOC106334598 LOC106301132 LOC106337503 LOC106330162 LOC106297924 LOC106296705 LOC106308320 LOC106293723 LOC106343253
LOC106335849 LOC106295474 LOC106335562 LOC106340006 LOC106298826 LOC106330623 LOC106344551 LOC106341422 LOC106303571 LOC106340580 LOC106319624 LOC106343410 LOC106292578 LOC106313362 LOC106303105 LOC106306017 LOC106317530 LOC106298039 LOC106306839 LOC106332036 LOC106335637 LOC106306591 LOC106329055 LOC106322979 LOC106341911
LOC106296367 LOC106320914 LOC106329491 LOC106293690 LOC106298888 LOC106316146 LOC106309372 LOC106338442 LOC106308075 LOC106307328 LOC106326360 LOC106309112 LOC106294702 LOC106329112 LOC106307920 TRNAG-GCC LOC106317635 LOC106307441 LOC106303461 LOC106329995 LOC106317267 LOC106304817 LOC106327605 LOC106337255 LOC106328308
LOC106295245 LOC106318074 LOC106295211 LOC106294083 LOC106343487 LOC106303465 LOC106299736 LOC106319506 LOC106304721 LOC106313287 LOC106337597 LOC106315853 LOC106298922 LOC106304378 LOC106295619 LOC106318771 LOC106295138 LOC106309008 LOC106329186 LOC106310647 LOC106309736 LOC106339045 LOC106299958 LOC106312103 LOC106301599
LOC106310981 LOC106343023 LOC106341800 LOC106309477 LOC106310671 LOC106315685 LOC106313657 LOC106300810 LOC106337237 LOC106293444 LOC106341007 LOC106315062 LOC106333051 LOC106304968 LOC106333976 LOC106333844 LOC106336302 LOC106301100 LOC106316059 LOC106316392 LOC106340872 LOC106310011 LOC106337195 LOC106343835 LOC106308657
LOC106330064 LOC106329261 LOC106329871 LOC106344119 LOC106332868 LOC106313487 LOC106314348 LOC106302075 LOC106338834 LOC106319206 LOC106340589 LOC106302418 LOC106321077 LOC106323279 LOC106306414 LOC106313024 LOC106311966 LOC106325568 LOC106337212 LOC106294330 LOC106343717 LOC106334083 LOC106341002 LOC106344949 LOC106327183
LOC106316436 LOC106339532 LOC106327648 LOC106340069 LOC106295021 LOC106329717 LOC106297087 LOC106324759 LOC106293904 LOC106319053 LOC106343017 LOC106325402 LOC106327525 LOC106333695 LOC106344011 LOC106319453 LOC106298834 LOC106330284 LOC106301111 LOC106336037 LOC106307386 TRNAS-UGA LOC106331935 LOC106299915 LOC106301846
LOC106328135 LOC106309921 LOC106317908 LOC106323189 LOC106298217 LOC106317487 LOC106330432 LOC106296217 LOC106300964 LOC106315109 LOC106297415 LOC106305336 LOC106309376 LOC106341512 LOC106316104 LOC106299634 LOC106334365 LOC106332415 LOC106305661 LOC106331114 LOC106299137 LOC106320768 TRNAP-UGG LOC106335742 LOC106331865
LOC106302831 LOC106301760 LOC106322691 LOC106339861 LOC106292896 LOC106324371 LOC106292580 LOC106333511 LOC106326453 LOC106321027 LOC106340950 LOC106310889 LOC106331844 LOC106313849 LOC106298929 LOC106298400 LOC106293786 LOC106334101 LOC106344230 LOC106314162 LOC106304485 LOC106332435 LOC106328641 LOC106317320 LOC106341438
LOC106310781 LOC106308281 LOC106299615 LOC106327476 LOC106321454 LOC106323154 LOC106313425 LOC106315540 LOC106305278 LOC106322490 LOC106322878 LOC106342527 LOC106331519 LOC106304026 LOC106304605 LOC106325869 LOC106344837 LOC106341776 LOC106318235 LOC106325407 LOC106326695 LOC106311388 LOC106294401 LOC106329392 LOC106306226
LOC106341679 LOC106297908 LOC106326759 LOC106330349 LOC106342778 LOC106342986 LOC106333061 LOC106307129 LOC106310241 LOC106311729 LOC106310477 TRNAA-AGC LOC106318171 LOC106307614 LOC106313846 LOC106302828 TRNAK-CUU LOC106320954 LOC106294370 LOC106300041 LOC106316149 LOC106336844 LOC106300308 LOC106313448 LOC106296965
LOC106298226 LOC106336083 LOC106306191 LOC106308755 LOC106316982 LOC106336991 LOC106300174 LOC106336117 LOC106299716 LOC106294465 LOC106309192 LOC106300879 LOC106333662 LOC106333135 LOC106343822 LOC106338564 LOC106293010 LOC106305608 LOC106305709 LOC106308178 TRNAY-GUA LOC106297993 LOC106314686 LOC106319425 LOC106295900
LOC106343542 LOC106335808 LOC106333304 LOC106332233 LOC106314814 LOC106324870 LOC106300610 LOC106314654 LOC106327734 LOC106343903 LOC106323572 LOC106302648 LOC106341639 LOC106334084 LOC106299034 LOC106314094 LOC106304530 LOC106339844 LOC106310787 LOC106322887 LOC106297905 LOC106299205 LOC106298220 LOC106344472 LOC106294204
LOC106324973 LOC106341291 LOC106313935 LOC106307789 LOC106321081 LOC106324429 LOC106334465 LOC106295323 LOC106329641 LOC106336198 LOC106336751 LOC106314699 LOC106338082 LOC106331530 LOC106309011 LOC106304195 LOC106298173 LOC106338723 TRNAF-GAA LOC106333174 LOC106343533 LOC106310554 LOC106322593 LOC106293000 LOC106304847
LOC106342869 LOC106328794 LOC106341384 LOC106308457 LOC106342907 LOC106327167 LOC106344532 LOC106293128 LOC106300963 LOC106340231 LOC106332077 LOC106296824 LOC106336211 LOC106339105 LOC106306506 LOC106300918 LOC106301116 LOC106339074 LOC106342657 LOC106338565 LOC106335253 LOC106318677 LOC106324256 LOC106320058 LOC106320064
LOC106326268 LOC106293888 LOC106327188 LOC106325914 LOC106329047 LOC106335973 LOC106307583 LOC106335080 LOC106302498 LOC106295232 LOC106318341 LOC106332269 LOC106306178 LOC106318924 LOC106321479 LOC106310028 LOC106342080 LOC106335349 LOC106333189 LOC106337034 LOC106295563 LOC106328866 LOC106300578 LOC106316235 LOC106341409
LOC106311073 LOC106344982 LOC106330725 LOC106332092 LOC106325299 LOC106300005 LOC106299316 LOC106301504 LOC106310807 LOC106323055 LOC106319406 LOC106295979 LOC106310268 LOC106334544 LOC106293563 LOC106339803 LOC106305750 LOC106328625 LOC106326598 LOC106341025 LOC106338890 LOC106294090 LOC106332894 LOC106307581 LOC106330331
LOC106293239 LOC106313982 LOC106316269 LOC106298160 LOC106295442 LOC106344397 LOC106301847
